MapMan bin: Coenzyme metabolism > iron-sulfur cluster assembly machinery > plastidial SUF system > transfer phase > scaffold protein (NFU1/2/3)
Species: Actinidia chinensis
Database: MapMan bin assignment (PLAZA 5.0)
Identifier: 7.11.1.2.2
Parent bin: Coenzyme metabolism > iron-sulfur cluster assembly machinery > plastidial SUF system > transfer phase

Genes assigned to this bin (4):
Actinidia25865, Actinidia06471, Actinidia26164, Actinidia02507
